Organism: Oropetium thomaeum
Source: MapMan bin assignment (PLAZA 5.0)

Genes assigned to this bin (1):
- Ot_Chr10_g17070

MapMan bin: Protein biosynthesis > ribosome biogenesis > large ribosomal subunit (LSU) > LSU processome > pre-60S ribosomal subunit nuclear assembly > assembly factor (RPF1)
Identifier: 17.1.2.2.1.4
Parent bin: Protein biosynthesis > ribosome biogenesis > large ribosomal subunit (LSU) > LSU processome > pre-60S ribosomal subunit nuclear assembly
